Clusters of the STRING functional association network
Organism: Trifolium pratense

Mixed, incl. Blockage of phagosome acidification, and Purple acid phosphatase: L195_g029025, L195_g032448, L195_g042622, L195_g015045, L195_g006983, L195_g011785, L195_g013033
Mixed, incl. Riboflavin metabolic process, and Phosphomannomutase: L195_g058589, L195_g055217, L195_g027644, L195_g029090, L195_g030030, L195_g034295, L195_g035724, L195_g040853, L195_g042646, L195_g042857, L195_g044939, L195_g016608, L195_g017017, L195_g017865, L195_g018201, L195_g018980, L195_g019181, L195_g019146, L195_g019610, L195_g000183, L195_g000443, L195_g004278, L195_g005552, L195_g009034, L195_g011727, L195_g013427, L195_g013967, L195_g014813
Mixed, incl. Riboflavin metabolic process, and Phosphomannomutase: L195_g058589, L195_g055217, L195_g027644, L195_g029090, L195_g030030, L195_g034295, L195_g035724, L195_g040853, L195_g042646, L195_g042857, L195_g044939, L195_g016608, L195_g017017, L195_g018980, L195_g019181, L195_g019146, L195_g000183, L195_g000443, L195_g004278, L195_g011727, L195_g013427, L195_g013967, L195_g014813
Riboflavin metabolic process, and Phosphomannomutase: L195_g058589, L195_g055217, L195_g027644, L195_g029090, L195_g034295, L195_g040853, L195_g042857, L195_g017017, L195_g019181, L195_g000183, L195_g004278, L195_g014813
Lumazine synthase, and GTP cyclohydrolase II: L195_g029090, L195_g034295, L195_g017017, L195_g019181, L195_g000183
Mixed, incl. Phosphomannomutase, and Riboflavin kinase: L195_g058589, L195_g055217, L195_g027644, L195_g040853, L195_g004278
Vitamin B2 (riboflavin) metabolism, and HAD-superfamily hydrolase, subfamily IA, REG-2-like: L195_g030030, L195_g042646, L195_g044939, L195_g016608, L195_g018980, L195_g019146, L195_g000443, L195_g011727, L195_g013427, L195_g013967
Riboflavin kinase, and FAD biosynthetic process: L195_g044939, L195_g000443, L195_g011727, L195_g013427, L195_g013967
Nicotinamide nucleotide metabolic process, and Histone H3-K9 acetylation: L195_g049936, L195_g050780, L195_g060387, L195_g054906, L195_g054936, L195_g027728, L195_g029098, L195_g029449, L195_g032378, L195_g033197, L195_g034101, L195_g042139, L195_g042455, L195_g045316, L195_g046390, L195_g047155, L195_g015203, L195_g015923, L195_g016128, L195_g018581, L195_g019767, L195_g020571, L195_g020657, L195_g020662, L195_g020813, L195_g022512, L195_g023591, L195_g024013, L195_g024207, L195_g025253, L195_g000602, L195_g000804, L195_g002229, L195_g002500, L195_g002830, L195_g002854, L195_g003324, L195_g004609, L195_g006303, L195_g007459, L195_g009270, L195_g010717, L195_g011657, L195_g012206, L195_g012477, L195_g014417, L195_g014620
Nicotinamide nucleotide metabolic process, and Histone H3-K9 acetylation: L195_g049936, L195_g050780, L195_g060387, L195_g027728, L195_g029098, L195_g032378, L195_g033197, L195_g034101, L195_g042139, L195_g042455, L195_g045316, L195_g046390, L195_g020571, L195_g020657, L195_g020662, L195_g020813, L195_g023591, L195_g000602, L195_g002229, L195_g002854, L195_g003324, L195_g004609, L195_g007459, L195_g009270, L195_g010717, L195_g011657, L195_g012477, L195_g014417
Mixed, incl. NAD+ synthase (glutamine-hydrolyzing) activity, and NAD kinase: L195_g049936, L195_g050780, L195_g060387, L195_g027728, L195_g029098, L195_g032378, L195_g042139, L195_g046390, L195_g020571, L195_g020813, L195_g000602, L195_g002229, L195_g002854, L195_g004609, L195_g007459, L195_g009270, L195_g010717, L195_g011657, L195_g012477
NAD kinase, and NAD(+) synthetase: L195_g027728, L195_g032378, L195_g046390, L195_g002229, L195_g002854, L195_g004609, L195_g007459, L195_g010717
Mixed, incl. Sir2 family, and NADH pyrophosphatase-like, N-terminal: L195_g049936, L195_g029098, L195_g042139, L195_g020571, L195_g000602, L195_g009270, L195_g011657, L195_g012477
Histone H3-K9 acetylation, and NAD salvage: L195_g033197, L195_g034101, L195_g042455, L195_g045316, L195_g020657, L195_g023591, L195_g003324, L195_g014417
Mixed, incl. Pyrimidine 5-nucleotidase, and Nicotinate-nucleotide diphosphorylase (carboxylating) activity: L195_g054906, L195_g029449, L195_g047155, L195_g015203, L195_g018581, L195_g022512, L195_g024013, L195_g025253, L195_g000804, L195_g002500, L195_g002830, L195_g006303, L195_g012206
Nicotinate-nucleotide diphosphorylase (carboxylating) activity, and Azathioprine ADME: L195_g054906, L195_g018581, L195_g000804, L195_g002830, L195_g006303
Permease family, and Uracil catabolic process: L195_g048307, L195_g049339, L195_g049375, L195_g049374, L195_g049501, L195_g050708, L195_g050847, L195_g059241, L195_g051903, L195_g013125, L195_g053930, L195_g054614, L195_g056305, L195_g064335, L195_g027792, L195_g027837, L195_g028242, L195_g028562, L195_g029929, L195_g030105, L195_g030191, L195_g030550, L195_g032349, L195_g034837, L195_g035784, L195_g036581, L195_g037262, L195_g038158, L195_g039487, L195_g041477, L195_g041753, L195_g043837, L195_g044594, L195_g045278, L195_g046422, L195_g015754, L195_g016292, L195_g016483, L195_g017273, L195_g018131, L195_g019122, L195_g021080, L195_g023075, L195_g023831, L195_g025244, L195_g025882, L195_g000328, L195_g001334, L195_g008646, L195_g009778, L195_g010549, L195_g014205, L195_g014206, L195_g014510
Mixed, incl. Permease family, and Uracil catabolic process: L195_g048307, L195_g049339, L195_g049375, L195_g049374, L195_g049501, L195_g050708, L195_g050847, L195_g059241, L195_g051903, L195_g013125, L195_g053930, L195_g054614, L195_g056305, L195_g064335, L195_g027792, L195_g027837, L195_g028242, L195_g028562, L195_g029929, L195_g030191, L195_g030550, L195_g032349, L195_g034837, L195_g035784, L195_g037262, L195_g038158, L195_g039487, L195_g041477, L195_g041753, L195_g043837, L195_g044594, L195_g045278, L195_g046422, L195_g016483, L195_g017273, L195_g018131, L195_g019122, L195_g021080, L195_g023075, L195_g023831, L195_g025244, L195_g025882, L195_g000328, L195_g001334, L195_g008646, L195_g009778, L195_g010549, L195_g014205, L195_g014206
Mixed, incl. Uracil catabolic process, and De novo UMP biosynthetic process: L195_g048307, L195_g049339, L195_g049375, L195_g049374, L195_g049501, L195_g050708, L195_g051903, L195_g053930, L195_g064335, L195_g027792, L195_g027837, L195_g028242, L195_g028562, L195_g029929, L195_g030191, L195_g030550, L195_g032349, L195_g035784, L195_g037262, L195_g038158, L195_g039487, L195_g041753, L195_g043837, L195_g044594, L195_g045278, L195_g046422, L195_g016483, L195_g017273, L195_g018131, L195_g019122, L195_g021080, L195_g023075, L195_g023831, L195_g025244, L195_g025882, L195_g000328, L195_g001334, L195_g008646, L195_g009778, L195_g010549, L195_g014205, L195_g014206
Mixed, incl. Uracil catabolic process, and De novo UMP biosynthetic process: L195_g048307, L195_g049339, L195_g049375, L195_g049374, L195_g049501, L195_g050708, L195_g051903, L195_g053930, L195_g064335, L195_g027792, L195_g028242, L195_g028562, L195_g030191, L195_g030550, L195_g035784, L195_g038158, L195_g041753, L195_g043837, L195_g044594, L195_g045278, L195_g046422, L195_g016483, L195_g017273, L195_g018131, L195_g019122, L195_g021080, L195_g023831, L195_g025244, L195_g025882, L195_g000328, L195_g001334, L195_g008646, L195_g009778, L195_g010549, L195_g014205, L195_g014206
Uracil catabolic process, and De novo UMP biosynthetic process: L195_g048307, L195_g049375, L195_g049374, L195_g049501, L195_g050708, L195_g051903, L195_g053930, L195_g064335, L195_g027792, L195_g028242, L195_g028562, L195_g030191, L195_g030550, L195_g035784, L195_g041753, L195_g043837, L195_g044594, L195_g045278, L195_g046422, L195_g016483, L195_g017273, L195_g018131, L195_g021080, L195_g025244, L195_g000328, L195_g001334, L195_g008646, L195_g009778, L195_g010549, L195_g014205, L195_g014206
Uracil catabolic process, and De novo UMP biosynthetic process: L195_g049375, L195_g049501, L195_g050708, L195_g051903, L195_g053930, L195_g064335, L195_g027792, L195_g028242, L195_g028562, L195_g030191, L195_g030550, L195_g041753, L195_g044594, L195_g046422, L195_g016483, L195_g018131, L195_g021080, L195_g025244, L195_g000328, L195_g001334, L195_g008646, L195_g009778, L195_g010549, L195_g014206
De novo UMP biosynthetic process, and Metal-dependent hydrolase, composite domain superfamily: L195_g051903, L195_g053930, L195_g027792, L195_g028242, L195_g028562, L195_g030550, L195_g041753, L195_g044594, L195_g046422, L195_g016483, L195_g018131, L195_g021080, L195_g025244, L195_g000328, L195_g001334, L195_g008646, L195_g009778, L195_g014206
De novo UMP biosynthetic process, and Metal-dependent hydrolase, composite domain superfamily: L195_g051903, L195_g027792, L195_g028562, L195_g030550, L195_g041753, L195_g044594, L195_g016483, L195_g018131, L195_g021080, L195_g025244, L195_g000328, L195_g001334, L195_g008646
Mixed, incl. Uracil binding, and Orotate phosphoribosyltransferase: L195_g027792, L195_g028562, L195_g016483, L195_g018131, L195_g025244, L195_g008646
De novo UMP biosynthetic process, and Oxidoreductase FAD-binding domain: L195_g051903, L195_g041753, L195_g044594, L195_g021080, L195_g000328, L195_g001334
Uracil binding, and Amidohydrolase family: L195_g053930, L195_g028242, L195_g046422, L195_g009778, L195_g014206
Ribosomal large subunit binding, and Zinc finger protein 622/Rei1/Reh1: L195_g048427, L195_g049337, L195_g049613, L195_g050187, L195_g053713, L195_g027418, L195_g027551, L195_g028145, L195_g028338, L195_g028595, L195_g032282, L195_g033115, EIF6, L195_g035357, L195_g036125, L195_g037551, L195_g038279, L195_g039783, L195_g041781, L195_g046811, L195_g020287, L195_g023909, EIF6-2, L195_g003035, L195_g007070, L195_g008602, L195_g008919, L195_g008920, EIF6-3
Ribosomal large subunit binding, and Zinc finger protein 622/Rei1/Reh1: L195_g048427, L195_g049337, L195_g049613, L195_g053713, L195_g027418, L195_g027551, L195_g028595, L195_g032282, L195_g033115, EIF6, L195_g035357, L195_g037551, L195_g039783, L195_g041781, L195_g046811, L195_g020287, L195_g023909, L195_g003035, L195_g007070, L195_g008602, L195_g008919, L195_g008920, EIF6-3
Mixed, incl. Purine nucleobase catabolic process, and Xanthine metabolic process: L195_g048091, L195_g062722, L195_g029451, L195_g029548, L195_g015194, L195_g016353, L195_g016715, L195_g019295, L195_g020344, L195_g023590, L195_g005337, L195_g008507, L195_g012835
Mixed, incl. Uricase, and Allantoin metabolic process: L195_g062722, L195_g016353, L195_g019295, L195_g023590, L195_g012835
Mixed, incl. Ribosomal export protein Nmd3, and Translation initiation factor IF6: L195_g048427, L195_g053713, L195_g027418, L195_g027551, L195_g032282, L195_g033115, L195_g037551, L195_g039783, L195_g041781, L195_g046811, L195_g020287, L195_g023909, L195_g003035, L195_g007070, L195_g008602, L195_g008919, EIF6-3
Mixed, incl. Translation initiation factor IF6, and Zinc finger protein 622/Rei1/Reh1: L195_g048427, L195_g053713, L195_g027418, L195_g027551, L195_g037551, L195_g041781, L195_g046811, L195_g020287, L195_g023909, L195_g003035, L195_g008919, EIF6-3
Guanine transport, and Purine-cytosine permease: L195_g018513, L195_g022034, L195_g022434, L195_g024613, L195_g003756, L195_g010811
Aldo/keto reductase family, and Diaminopimelate biosynthetic process: L195_g047243, L195_g050339, L195_g050701, L195_g031642, L195_g051755, L195_g060216, L195_g052531, L195_g013130, L195_g054633, L195_g055180, L195_g053843, L195_g056634, L195_g057262, L195_g028380, L195_g028435, L195_g029125, L195_g032522, L195_g032666, L195_g033167, L195_g033337, L195_g033519, L195_g033868, L195_g035290, L195_g036572, L195_g036873, L195_g037265, L195_g037276, L195_g039826, L195_g040592, L195_g042182, L195_g043827, L195_g043991, L195_g046787, L195_g015083, L195_g015270, L195_g016668, L195_g019254, L195_g019955, L195_g020312, L195_g020803, L195_g020944, L195_g023185, L195_g023433, L195_g024783, L195_g025518, L195_g001641, L195_g003232, L195_g003882, L195_g004344, L195_g005609, L195_g010998, L195_g011387, L195_g011389, L195_g012803, L195_g013006, L195_g014314, L195_g014450, L195_g014536
Mixed, incl. eIF-6 family, and Regulation of ribosome biogenesis: L195_g048427, L195_g053713, L195_g027418, L195_g037551, L195_g020287
Aldo/keto reductase family, and DapA-like: L195_g050339, L195_g050701, L195_g031642, L195_g051755, L195_g060216, L195_g052531, L195_g013130, L195_g054633, L195_g055180, L195_g053843, L195_g056634, L195_g028435, L195_g029125, L195_g032522, L195_g032666, L195_g033167, L195_g033337, L195_g033868, L195_g035290, L195_g036572, L195_g036873, L195_g037265, L195_g037276, L195_g039826, L195_g040592, L195_g042182, L195_g043827, L195_g043991, L195_g015083, L195_g015270, L195_g016668, L195_g019254, L195_g019955, L195_g020803, L195_g020944, L195_g023185, L195_g023433, L195_g024783, L195_g025518, L195_g001641, L195_g003232, L195_g003882, L195_g010998, L195_g011387, L195_g011389, L195_g012803, L195_g013006, L195_g014450, L195_g014536
Aldo/keto reductase family: L195_g050339, L195_g031642, L195_g051755, L195_g060216, L195_g052531, L195_g013130, L195_g055180, L195_g053843, L195_g056634, L195_g028435, L195_g029125, L195_g032522, L195_g032666, L195_g033868, L195_g036572, L195_g036873, L195_g037265, L195_g037276, L195_g039826, L195_g040592, L195_g042182, L195_g043827, L195_g043991, L195_g015083, L195_g019254, L195_g019955, L195_g020944, L195_g023185, L195_g023433, L195_g024783, L195_g003232, L195_g003882, L195_g010998, L195_g012803, L195_g013006, L195_g014536
Aldo/keto reductase family: L195_g050339, L195_g031642, L195_g051755, L195_g052531, L195_g013130, L195_g055180, L195_g029125, L195_g033868, L195_g036873, L195_g037265, L195_g037276, L195_g039826, L195_g040592, L195_g042182, L195_g015083, L195_g019254, L195_g019955, L195_g020944, L195_g023185, L195_g023433, L195_g003232, L195_g003882, L195_g010998, L195_g012803, L195_g013006, L195_g014536
Aldo/keto reductase family: L195_g050339, L195_g031642, L195_g051755, L195_g052531, L195_g055180, L195_g029125, L195_g036873, L195_g037265, L195_g037276, L195_g039826, L195_g042182, L195_g019254, L195_g019955, L195_g020944, L195_g023185, L195_g023433, L195_g003232, L195_g003882, L195_g010998, L195_g013006, L195_g014536
